Organism: Maudiozyma saulgeensis. Proteins placed by automatic annotation (unreviewed entries).

Other members. Genes: KASA_0Q05610G (A0A1X7QXG6)

Pathway: protein neddylation (protein modification) in Maudiozyma saulgeensis.
